Molybdopterin biosynthesis in Lancefieldella parvula DSM 20469

Genome GCF_000024225.1 (Actinomycetota); 6 of 12 orthologous groups present.

- ModA, ABC-type molybdate transport system, periplasmic component (COG0725): APAR_RS01330 (WP_012808343.1, 291 aa)
- ModB, ABC-type molybdate transport system, permease component (COG4149): APAR_RS01335 (WP_012808344.1, 229 aa)
- MoaA, GTP 3',8-cyclase MoaA (COG2896; EC 4.1.99.22): APAR_RS01345 (WP_012808346.1, 315 aa)
- MoaC, Molybdenum cofactor biosynthesis enzyme MoaC (COG0315; EC 4.6.1.17): APAR_RS01350 (WP_012808347.1, 159 aa)
- MoeA, Molybdopterin Mo-transferase (COG0303; EC 2.10.1.1): APAR_RS01360 (WP_012808349.1, 344 aa)
- MoaB, Molybdopterin adenylyltransferase MoaB/MogA (COG0521; EC 2.7.7.75): APAR_RS01365 (WP_012808350.1, 169 aa)
Not found in this genome: ModC (COG4148), MoaE (COG0314), MoaD (COG1977), MobA (COG0746), MobB (COG1763), ThiF (COG0476)
